Glycerophospholipid metabolism in Campylobacter upsaliensis

Class: Membrane lipid metabolism. Proteins placed by automatic annotation (unreviewed entries).

Member: glycerol-3-phosphate dehydrogenase [NAD(P)(+)] (EC 1.1.1.94); glycerol-3-phosphate dehydrogenase (NAD(+)) (EC 1.1.1.8). Genes: gpsA (CT510_08740, A0A5L8XRI7)
  sn-glycerol 3-phosphate + NAD(+) = dihydroxyacetone phosphate + NADH + H(+) [RHEA:11092]
  sn-glycerol 3-phosphate + NADP(+) = dihydroxyacetone phosphate + NADPH + H(+) [RHEA:11096]
